Tetrahydrofolate interconversion in Enterovibrio norvegicus FF-454

Class: One-carbon metabolism. Proteins placed by automatic annotation (unreviewed entries).

Member: glycine hydroxymethyltransferase (EC 2.1.2.1). Genes: glyA (A1OK_10450, A0A1E5C5F0)
  (6R)-5,10-methylene-5,6,7,8-tetrahydrofolate + glycine + H2O = (6S)-5,6,7,8-tetrahydrofolate + L-serine [RHEA:15481]
Member: methylenetetrahydrofolate reductase (NADH) (EC 1.5.1.54); methylenetetrahydrofolate reductase [NAD(P)H] (EC 1.5.1.20). Genes: A1OK_00530 (A0A1E5CG16)
  (6S)-5-methyl-5,6,7,8-tetrahydrofolate + NAD(+) = (6R)-5,10-methylene-5,6,7,8-tetrahydrofolate + NADH + H(+) [RHEA:19821]
Member: formate--tetrahydrofolate ligase (EC 6.3.4.3). Genes: fhs (A1OK_10070, A0A1E5C5X6)
  (6S)-5,6,7,8-tetrahydrofolate + formate + ATP = (6R)-10-formyltetrahydrofolate + ADP + phosphate [RHEA:20221]
Member: methylenetetrahydrofolate dehydrogenase (NADP(+)) (EC 1.5.1.5); methenyltetrahydrofolate cyclohydrolase (EC 3.5.4.9). Genes: folD (A1OK_15620, A0A1E5BZS4), folD (A1OK_01945, A0A1E5C030)
  (6R)-5,10-methylene-5,6,7,8-tetrahydrofolate + NADP(+) = (6R)-5,10-methenyltetrahydrofolate + NADPH [RHEA:22812]
  (6R)-5,10-methenyltetrahydrofolate + H2O = (6R)-10-formyltetrahydrofolate + H(+) [RHEA:23700]
